[Clostridium]_celerecrescens_strain_152B_SEED_model (LuisSoares/MMinte): Polycyclic aromatic hydrocarbon degradation
Organism: Lacrimispora celerecrescens
3 reactions and 3 genes.
The model file names no subsystems; reactions are grouped by the subsystem or pathway that their identifiers have in BiGG, VMH, KEGG or MetaCyc, so a group may be only a fragment of its pathway.

1. rxn03921 (rxn03921_c0), EC 1.2.1.-
   H2O + NAD + 1-Hydroxy-2-naphthaldehyde <=> NADH + 2 H+ + 1-Hydroxy-2-naphthoate  (cytosol_0)
   Genes: RefSeq.29354.3.JPME01000015.CDS.170936.172024.fwd or fig|29354.3.peg.2685

2. rxn07609 (rxn07609_c0), EC 3.7.1.-
   H2O + 2-Hydroxy-6-oxo-6-(2-carboxyphenyl)-hexa-2,4-dienoate <=> H+ + Oxopent-4-enoate + Phthalate  (cytosol_0)
   Genes: fig|29354.3.peg.2039

3. 2 formylbenzoate NAD oxidoreductase (rxn03915_c0), EC 1.2.1.78
   H2O + NAD + o-Formylbenzoic acid <=> NADH + 2 H+ + Phthalate  (cytosol_0)
   Genes: RefSeq.29354.3.JPME01000015.CDS.170936.172024.fwd or fig|29354.3.peg.2685

Genes: RefSeq.29354.3.JPME01000015.CDS.170936.172024.fwd, fig|29354.3.peg.2685, fig|29354.3.peg.2039